Cholesterol metabolism in Erysipelotrichaceae bacterium 6 1 45
Subsystem of AGORA2 Erysipelotrichaceae bacterium 6 1 45, a genome-scale metabolic model of Erysipelotrichaceae bacterium 6 1 45, version 2.01. It holds 4 reactions and 3 genes.

1. Dimethylallyltranstransferase, EC 2.5.1.1
   Dimethylallyl diphosphate + Isopentenyl diphosphate -> Geranyl diphosphate + Diphosphate  (cytosol)
   Genes: unknown genes and HMPREF0981_RS07980 and unknown gene

2. Geranyltranstransferase, EC 2.5.1.10
   Geranyl diphosphate + Isopentenyl diphosphate -> Farnesyl diphosphate + Diphosphate  (cytosol)
   Genes: unknown genes and HMPREF0981_RS07980 and unknown gene

3. Farnesyltranstransferase, EC 2.5.1.29
   Farnesyl diphosphate + Isopentenyl diphosphate -> 2-trans,6-trans,10-trans-geranylgeranyl diphosphate(3-) + Diphosphate  (cytosol)
   Genes: HMPREF0981_RS20840

4. Farnesyltranstransferase (Trans, Trans, Cis-Geranylgeranyl Diphosphate-Generating), EC 2.5.1.-
   Farnesyl diphosphate + Isopentenyl diphosphate -> Diphosphate + trans,trans,cis-Geranylgeranyl diphosphate  (cytosol)
   Genes: HMPREF0981_RS08450

Genes: HMPREF0981_RS07980, HMPREF0981_RS20840, HMPREF0981_RS08450